Type II secretion/Type IV pili in Candidatus Kaiserbacteria bacterium

Genome GCA_017134395.1 (Other_Bacteria); 10 of 27 orthologous groups present.

- FimT, Type IV pilus assembly protein FimT or FimU (COG4970): JXR01_03425 (QSH39325.1, 202 aa)
- GspE, Type II secretion system/type IV pilus assembly ATPase GspE/PulE/PilB (COG2804): JXR01_02555 (QSH39164.1, 567 aa), JXR01_02890 (QSH39224.1, 581 aa), JXR01_03395 (QSH39319.1, 608 aa)
- GspF, Type II secretion system/type IV pilus membrane platform protein GspF/PulF/PilC (COG1459): JXR01_02895 (QSH39225.1, 402 aa), JXR01_03410 (QSH39322.1, 402 aa)
- GspL, Type II secretion system/type IV pilus alignment protein GspL/PulL/PilM (COG4972): JXR01_02385 (QSH39133.1, 361 aa), JXR01_03375 (QSH39315.1, 383 aa)
- GspO, Type II secretion system/type IV prepilin peptidase GspO/PulO/PilD (COG1989): JXR01_03420 (QSH39324.1, 274 aa)
- GspO, Type II secretion system/type IV prepilin peptidase GspO/PulO/PilD (COG2165): JXR01_01735 (QSH39707.1, 152 aa), JXR01_02475 (QSH39150.1, 134 aa), JXR01_02905 (QSH39227.1, 198 aa), JXR01_03415 (QSH39323.1, 142 aa), JXR01_03430 (QSH39326.1, 215 aa)
- PilO, Type II secretion system/type IV pilus alignment protein PilO (COG3167): JXR01_02375 (QSH39131.1, 184 aa), JXR01_03385 (QSH39317.1, 194 aa)
- PilT, Type IV pilus retraction ATPase PilT/PilU (COG2805): JXR01_03405 (QSH39321.1, 353 aa)
- PilV, Type IV pilus minor pilin/pseudopilin PilV (COG4967): JXR01_03435 (QSH39327.1, 345 aa)
- PilX, Type IV pilus assembly protein PilX (COG4726): JXR01_03440 (QSH39328.1, 167 aa)
Not found in this genome: EpsS (COG6003), GspC (COG3031), GspD (COG1450), GspM (COG3166), GspN (COG6001), GspS (COG6002), ComE (COG4796), PulJ (COG4795), FimV (COG3170), PilA (COG4969), PilE (COG4968), PilF (COG3063), PilJ (COG6004), PilW (COG4966), PilY1 (COG3419), PilX2 (COG6006), PilY2 (COG6005)
